Organism: Aspergillus cristatus. Proteins placed by automatic annotation (unreviewed entries).

Sub-pathway: L-serine from 3-phospho-D-glycerate
Step 1 of 3: phosphoglycerate dehydrogenase (EC 1.1.1.95); 2-oxoglutarate reductase (EC 1.1.1.399). Genes: SI65_01172 (A0A1E3BRI5)
  (2R)-3-phosphoglycerate + NAD(+) = 3-phosphooxypyruvate + NADH + H(+) [RHEA:12641]
  (R)-2-hydroxyglutarate + NAD(+) = 2-oxoglutarate + NADH + H(+) [RHEA:49612]
Step 2 of 3: phosphoserine transaminase (EC 2.6.1.52). Genes: SI65_03499 (A0A1E3BJ88)
  O-phospho-L-serine + 2-oxoglutarate = 3-phosphooxypyruvate + L-glutamate [RHEA:14329]
  4-(phosphooxy)-L-threonine + 2-oxoglutarate = (R)-3-hydroxy-2-oxo-4-phosphooxybutanoate + L-glutamate [RHEA:16573]

Not placed at a step:
Other members. Genes: SI65_06328 (A0A1E3BBX5)

Pathway: L-serine biosynthesis (amino-acid biosynthesis) in Aspergillus cristatus.
